Inositol phosphate metabolism - Arenibacter antarcticus
KEGG pathway aanr00562
Organism: Arenibacter antarcticus (Prokaryotes > Bacteria > Bacteroidota > Arenibacter)
The steps and any description are KEGG's general ones. This genome's genes are matched to them by orthology.
Only part of this genome's gene assignments is listed here.
Class: Metabolism > Carbohydrate metabolism

Reactions:
  myo-Inositol <=> 2,4,6/3,5-Pentahydroxycyclohexanone. myo-Inositol + NAD+ <=> 2,4,6/3,5-Pentahydroxycyclohexanone + NADH + H+ (R01183, EC 1.1.1.18). Catalysed by myo-inositol 2-dehydrogenase / D-chiro-inositol 1-dehydrogenase: iolG_6 (KCTC52924_00236), iolG_9 (KCTC52924_00818).
  2,4,6/3,5-Pentahydroxycyclohexanone <=> 3D-3,5/4-Trihydroxycyclohexane-1,2-dione. 2,4,6/3,5-Pentahydroxycyclohexanone <=> 3D-3,5/4-Trihydroxycyclohexane-1,2-dione + H2O (R02782, EC 4.2.1.44). Catalysed by inosose dehydratase: iolE_2 (KCTC52924_00819).
  2-Deoxy-5-keto-D-gluconic acid => 2-Deoxy-5-keto-D-gluconic acid 6-phosphate. 2-Deoxy-5-keto-D-gluconic acid + ATP <=> 2-Deoxy-5-keto-D-gluconic acid 6-phosphate + ADP (R05661, EC 2.7.1.92). Catalysed by 5-dehydro-2-deoxygluconokinase: iolC_1 (KCTC52924_00823).
  3-Oxopropanoate => Acetyl-CoA. 3-Oxopropanoate + CoA + NAD+ <=> Acetyl-CoA + CO2 + NADH + H+ (R00705, EC 1.2.1.18, 1.2.1.27). Catalysed by malonate-semialdehyde dehydrogenase (acetylating) / methylmalonate-semialdehyde dehydrogenase: iolA (KCTC52924_00820).
  3-Oxopropanoate => Acetyl-CoA. 3-Oxopropanoate + CoA + NADP+ <=> Acetyl-CoA + CO2 + NADPH + H+ (R00706, EC 1.2.1.18). Catalysed by malonate-semialdehyde dehydrogenase (acetylating) / methylmalonate-semialdehyde dehydrogenase: iolA.
  Glycerone phosphate => D-Glyceraldehyde 3-phosphate. D-Glyceraldehyde 3-phosphate <=> Glycerone phosphate (R01015, EC 5.3.1.1). Catalysed by triosephosphate isomerase (TIM): tpiA_1 (KCTC52924_00334).
  1D-chiro-Inositol <=> 1-Keto-D-chiro-inositol. 1D-chiro-Inositol + NAD+ <=> 1-Keto-D-chiro-inositol + NADH + H+ (R09951, EC 1.1.1.369). Catalysed by myo-inositol 2-dehydrogenase / D-chiro-inositol 1-dehydrogenase: iolG_6, iolG_9.
